Thiamine diphosphate biosynthesis in Methanothermobacter marburgensis str. Marburg

Class: Cofactor biosynthesis. Proteins placed by automatic annotation (unreviewed entries).

Sub-pathway: thiamine diphosphate from thiamine phosphate
Step 1 of 1: thiamine-phosphate kinase (EC 2.7.4.16). Genes: thiL (MTBMA_c17820, D9PYQ2)
  thiamine phosphate + ATP = thiamine diphosphate + ADP [RHEA:15913]

Not placed at a step:
Member: tRNA uracil 4-sulfurtransferase (EC 2.8.1.4). Genes: thiI (MTBMA_c02640, D9PUH4)
  [ThiI sulfur-carrier protein]-S-sulfanyl-L-cysteine + a uridine in tRNA + 2 reduced [2Fe-2S]-[ferredoxin] + ATP + H(+) = [ThiI sulfur-carrier protein]-L-cysteine + a 4-thiouridine in tRNA + 2 oxidized [2Fe-2S]-[ferredoxin] + AMP + diphosphate [RHEA:24176]
  [ThiS sulfur-carrier protein]-C-terminal Gly-Gly-AMP + S-sulfanyl-L-cysteinyl-[cysteine desulfurase] + AH2 = [ThiS sulfur-carrier protein]-C-terminal-Gly-aminoethanethioate + L-cysteinyl-[cysteine desulfurase] + A + AMP + 2 H(+) [RHEA:43340]
Member: phosphomethylpyrimidine synthase (EC 4.1.99.17). Genes: thiC (MTBMA_c01290, D9PU40), thiC (MTBMA_c01620, D9PU73)
  5-amino-1-(5-phospho-beta-D-ribosyl)imidazole + S-adenosyl-L-methionine = 4-amino-2-methyl-5-(phosphooxymethyl)pyrimidine + CO + 5'-deoxyadenosine + formate + L-methionine + 3 H(+) [RHEA:24840]
Member: sulfide-dependent adenosine diphosphate thiazole synthase (EC 2.4.2.59). Genes: thi4 (MTBMA_c02060, D9PUB7)
  hydrogen sulfide + glycine + NAD(+) = ADP-5-ethyl-4-methylthiazole-2-carboxylate + nicotinamide + 3 H2O + H(+) [RHEA:55704]
